Organism: Spirodela polyrhiza
Source: MapMan bin assignment (PLAZA 5.0)

Subgroup 1 (1):
Spipo13G0004100

N-acetylglucosamine transferase (1):
Spipo7G0058700

Subgroup 3 (1):
Spipo13G0053100

MapMan bin: Protein modification > glycosylation > O-linked glycosylation > serine/threonine O-linked glycosylation
Identifier: 18.1.2.2
Parent bin: Protein modification > glycosylation > O-linked glycosylation
Child terms with annotated genes: Protein modification > glycosylation > O-linked glycosylation > serine/threonine O-linked glycosylation > O-fucosyltransferase (SPY) (1); Protein modification > glycosylation > O-linked glycosylation > serine/threonine O-linked glycosylation > N-acetylglucosamine transferase (SEC) (1); Protein modification > glycosylation > O-linked glycosylation > serine/threonine O-linked glycosylation > O-fucosyltransferase (OFT1) (1)
